# Arginine and proline metabolism - Mycobacterium vicinigordonae
KEGG pathway mgor00330
Organism: Mycobacterium vicinigordonae (Prokaryotes > Bacteria > Actinomycetota > Mycobacterium)
The steps and any description are KEGG's general ones. This genome's genes are matched to them by orthology.
Class: Metabolism > Amino acid metabolism

## Proline metabolism (module M00972, complete in this genome)
1) L-Ornithine <=> L-Glutamate 5-semialdehyde. L-Ornithine + 2-Oxoglutarate <=> L-Glutamate 5-semialdehyde + L-Glutamate (R00667, EC 2.6.1.13). Catalysed by ornithine--oxo-acid transaminase: rocD (H0P51_18215).
2) L-Glutamate 5-semialdehyde <=> (S)-1-Pyrroline-5-carboxylate. L-Glutamate 5-semialdehyde <=> (S)-1-Pyrroline-5-carboxylate + H2O (R03314). Non-enzymatic.
3) (S)-1-Pyrroline-5-carboxylate <=> L-Proline. L-Proline + NAD+ <=> (S)-1-Pyrroline-5-carboxylate + NADH + H+ (R01248, EC 1.5.1.2). Catalysed by pyrroline-5-carboxylate reductase: H0P51_04210. Alternatively: L-Proline + NADP+ <=> (S)-1-Pyrroline-5-carboxylate + NADPH + H+ (R01251, EC 1.5.1.2). Catalysed by pyrroline-5-carboxylate reductase: H0P51_04210.
4) L-Proline => (S)-1-Pyrroline-5-carboxylate. L-Proline + Quinone <=> (S)-1-Pyrroline-5-carboxylate + Hydroquinone (R01253, EC 1.5.5.2). Catalysed by proline dehydrogenase: H0P51_21515.

## Proline biosynthesis, glutamate => proline (module M00015, complete in this genome)
1) L-Glutamate => L-Glutamyl 5-phosphate. ATP + L-Glutamate <=> ADP + L-Glutamyl 5-phosphate (R00239, EC 2.7.2.11). Catalysed by glutamate 5-kinase: H0P51_19040.
2) L-Glutamyl 5-phosphate => L-Glutamate 5-semialdehyde. L-Glutamate 5-semialdehyde + Orthophosphate + NADP+ <=> L-Glutamyl 5-phosphate + NADPH + H+ (R03313, EC 1.2.1.41). Catalysed by glutamate-5-semialdehyde dehydrogenase: H0P51_18995.
3) L-Glutamate 5-semialdehyde <=> (S)-1-Pyrroline-5-carboxylate. L-Glutamate 5-semialdehyde <=> (S)-1-Pyrroline-5-carboxylate + H2O (R03314). Non-enzymatic.
4) (S)-1-Pyrroline-5-carboxylate <=> L-Proline. Reaction R01251 (H0P51_04210), as in step 3 of module M00972.

## Polyamine biosynthesis, arginine => agmatine => putrescine => spermidine (module M00133, partly present)
1) L-Arginine => Agmatine. L-Arginine <=> Agmatine + CO2 (R00566, EC 4.1.1.19). Catalysed by arginine decarboxylase: H0P51_16150.
2) Agmatine => Putrescine. Reaction R01157. No gene is listed for this step.
3) New starting compound: S-Adenosyl-L-methionine => S-Adenosylmethioninamine. Reaction R00178. No gene is listed for this step.
4) S-Adenosylmethioninamine + Putrescine => Spermidine. S-Adenosylmethioninamine + Putrescine <=> 5'-Methylthioadenosine + Spermidine (R01920, EC 2.5.1.16). Catalysed by spermidine synthase: H0P51_27505.

## GABA biosynthesis, eukaryotes, putrescine => GABA (module M00135, partly present)
1) Putrescine => N-Acetylputrescine. Reaction R01156. No gene is listed for this step.
2) N-Acetylputrescine => N4-Acetylaminobutanal. N-Acetylputrescine + H2O + Oxygen <=> N4-Acetylaminobutanal + Ammonia + Hydrogen peroxide (R04025, EC 1.4.3.4). Catalysed by monoamine oxidase: H0P51_07015, H0P51_22105, H0P51_27005.
3) N4-Acetylaminobutanal => 4-Acetamidobutanoate. N4-Acetylaminobutanal + NAD+ + H2O <=> 4-Acetamidobutanoate + NADH + H+ (R05050, EC 1.2.1.3). Catalysed by aldehyde dehydrogenase (NAD+): H0P51_01890, H0P51_02700, H0P51_07370, H0P51_09600, H0P51_13710, H0P51_14010, H0P51_19600, H0P51_21470, H0P51_21975, H0P51_23240, H0P51_25135.
4) 4-Acetamidobutanoate => 4-Aminobutanoate. Reaction R01987. No gene is listed for this step.

## Further reactions
L-Glutamate 5-semialdehyde => L-Glutamate. L-Glutamate 5-semialdehyde + NADP+ + H2O <=> L-Glutamate + NADPH + H+ (R13148, EC 1.2.1.88). Catalysed by 1-pyrroline-5-carboxylate dehydrogenase: pruA (H0P51_21520).
L-Arginine => L-Ornithine. L-Arginine + 2 H2O <=> L-Ornithine + CO2 + 2 Ammonia (R13308, EC 3.5.3.27). Catalysed by arginine dihydrolase: H0P51_18220.
4-Guanidinobutanamide => 4-Guanidinobutanoate. 4-Guanidinobutanamide + H2O <=> 4-Guanidinobutanoate + Ammonia (R03180, EC 3.5.1.4). Catalysed by amidase: H0P51_00765, H0P51_04640, H0P51_10120, H0P51_18530, H0P51_20900.
4-Aminobutyraldehyde => 4-Aminobutanoate. 4-Aminobutyraldehyde + NADP+ + H2O <=> 4-Aminobutanoate + NADPH + H+ (R01986, EC 1.2.1.3). Catalysed by aldehyde dehydrogenase (NAD+): H0P51_01890, H0P51_02700, H0P51_07370, H0P51_09600, H0P51_13710, H0P51_14010, H0P51_19600, H0P51_21470, H0P51_21975, H0P51_23240, H0P51_25135.
4-Aminobutyraldehyde => 4-Aminobutanoate. 4-Aminobutyraldehyde + NAD+ + H2O <=> 4-Aminobutanoate + NADH + H+ (R02549, EC 1.2.1.3). Catalysed by aldehyde dehydrogenase (NAD+): H0P51_01890, H0P51_02700, H0P51_07370, H0P51_09600, H0P51_13710, H0P51_14010, H0P51_19600, H0P51_21470, H0P51_21975, H0P51_23240, H0P51_25135.
N-Methylhydantoin <=> N-Carbamoylsarcosine. ATP + N-Methylhydantoin + 2 H2O <=> ADP + Orthophosphate + N-Carbamoylsarcosine (R03187, EC 3.5.2.14). Catalysed by N-methylhydantoinase A: H0P51_20630.
L-Glutamate 5-semialdehyde => L-Glutamate. L-Glutamate 5-semialdehyde + NAD+ + H2O <=> L-Glutamate + NADH + H+ (R00245, EC 1.2.1.88). Catalysed by 1-pyrroline-5-carboxylate dehydrogenase: pruA.
(S)-1-Pyrroline-5-carboxylate => L-Glutamate. (S)-1-Pyrroline-5-carboxylate + NAD+ + 2 H2O <=> L-Glutamate + NADH + H+ (R00707, EC 1.2.1.88). Catalysed by 1-pyrroline-5-carboxylate dehydrogenase: pruA.
L-1-Pyrroline-3-hydroxy-5-carboxylate => Hydroxyproline. Hydroxyproline + NAD+ <=> L-1-Pyrroline-3-hydroxy-5-carboxylate + NADH + H+ (R03291, EC 1.5.1.2). Catalysed by pyrroline-5-carboxylate reductase: H0P51_04210.
L-1-Pyrroline-3-hydroxy-5-carboxylate => Hydroxyproline. Hydroxyproline + NADP+ <=> L-1-Pyrroline-3-hydroxy-5-carboxylate + NADPH + H+ (R03293, EC 1.5.1.2). Catalysed by pyrroline-5-carboxylate reductase: H0P51_04210.
L-4-Hydroxyglutamate semialdehyde => L-erythro-4-Hydroxyglutamate. L-erythro-4-Hydroxyglutamate + NADH + H+ <=> L-4-Hydroxyglutamate semialdehyde + NAD+ + H2O (R05051, EC 1.2.1.88). Catalysed by 1-pyrroline-5-carboxylate dehydrogenase: pruA.
L-1-Pyrroline-3-hydroxy-5-carboxylate => L-erythro-4-Hydroxyglutamate. L-1-Pyrroline-3-hydroxy-5-carboxylate + NAD+ + 2 H2O <=> L-erythro-4-Hydroxyglutamate + NADH + H+ (R04444, EC 1.2.1.88). Catalysed by 1-pyrroline-5-carboxylate dehydrogenase: pruA.
L-1-Pyrroline-3-hydroxy-5-carboxylate => L-erythro-4-Hydroxyglutamate. L-1-Pyrroline-3-hydroxy-5-carboxylate + NADP+ + 2 H2O <=> L-erythro-4-Hydroxyglutamate + NADPH + H+ (R04445, EC 1.2.1.88). Catalysed by 1-pyrroline-5-carboxylate dehydrogenase: pruA.
Peptide => L-Proline. Peptide + H2O <=> L-Proline + Peptide (R00135, EC 3.4.11.5). Catalysed by proline iminopeptidase: pip (H0P51_03395), H0P51_24575.

## Modules complete in this genome
Proline biosynthesis, glutamate => proline (M00015)
Proline degradation, proline => glutamate (M00970)
Proline metabolism (M00972)
